7-cyano-7-deazaguanine biosynthesis in Amycolatopsis alba DSM 44262

Class: Purine metabolism. Proteins placed by automatic annotation (unreviewed entries).

Member: 6-carboxytetrahydropterin synthase (EC 4.1.2.50). Genes: CFP75_35660 (A0A229RC32), CFP75_19210 (A0A229RRF8)
  7,8-dihydroneopterin 3'-triphosphate + H2O = 6-carboxy-5,6,7,8-tetrahydropterin + triphosphate + acetaldehyde + 2 H(+) [RHEA:27966]
Member: 7-carboxy-7-deazaguanine synthase (EC 4.3.99.3). Genes: queE (CFP75_35665, A0A229RBY5)
  6-carboxy-5,6,7,8-tetrahydropterin + H(+) = 7-carboxy-7-carbaguanine + NH4(+) [RHEA:27974]
Member: 7-cyano-7-deazaguanine synthase (EC 6.3.4.20). Genes: queC (CFP75_35585, A0A229RCF1)
  7-carboxy-7-carbaguanine + NH4(+) + 2 ATP = 7-cyano-7-carbaguanine + 2 AMP + 2 diphosphate + 2 H(+) [RHEA:27982]
